# Glutathione metabolism - Azospirillum ramasamyi
KEGG pathway azm00480
Organism: Azospirillum ramasamyi (Prokaryotes > Bacteria > Alphaproteobacteria > Azospirillum)
Derived from the reference map by orthology, which does not show that the pathway is active here.
Class: Metabolism > Metabolism of other amino acids

Glutathione biosynthesis, glutamate => glutathione (module M00118, complete in this genome):
1) L-Glutamate => gamma-L-Glutamyl-L-cysteine. ATP + L-Glutamate + L-Cysteine <=> ADP + Orthophosphate + gamma-L-Glutamyl-L-cysteine (R00894, EC 6.3.2.2). Catalysed by glutamate---cysteine ligase: DM194_02515; glutamate---cysteine ligase / carboxylate-amine ligase: DM194_01720.
2) gamma-L-Glutamyl-L-cysteine => Glutathione. ATP + gamma-L-Glutamyl-L-cysteine + Glycine <=> ADP + Orthophosphate + Glutathione (R00497, EC 6.3.2.3). Catalysed by glutathione synthase: DM194_12105.

Further reactions:
* 5-Oxoproline => L-Glutamate. ATP + 5-Oxoproline + 2 H2O <=> ADP + Orthophosphate + L-Glutamate (R00251, EC 3.5.2.9). Catalysed by 5-oxoprolinase (ATP-hydrolysing): DM194_07620; 5-oxoprolinase (ATP-hydrolysing) subunit A: DM194_18050.
* NADPH + Glutathione disulfide => NADP+ + Glutathione. 2 Glutathione + NADP+ <=> Glutathione disulfide + NADPH + H+ (R00115, EC 1.8.1.7). Catalysed by glutathione reductase (NADPH): gor (DM194_16655).
* Glutathione => Glutathione disulfide. Hydrogen peroxide + 2 Glutathione <=> Glutathione disulfide + 2 H2O (R00274, EC 1.11.1.9). Catalysed by glutathione peroxidase: DM194_12165.
* Glutathione => Cys-Gly + L-Glutamate. Glutathione + H2O <=> Cys-Gly + L-Glutamate (R00494, EC 3.4.19.13). Catalysed by gamma-glutamyltranspeptidase / glutathione hydrolase: DM194_09100, ggt (DM194_22210).
* Cys-Gly => Glycine + L-Cysteine. Cys-Gly + H2O <=> L-Cysteine + Glycine (R00899, EC 3.4.11.1, 3.4.11.2). Catalysed by leucyl aminopeptidase: DM194_11115, DM194_07325; aminopeptidase N: DM194_07290, DM194_12905.
* Glutathione + L-Amino acid => (5-L-Glutamyl)-L-amino acid + Cys-Gly. Glutathione + L-Amino acid <=> Cys-Gly + (5-L-Glutamyl)-L-amino acid (R01262, EC 2.3.2.2). Catalysed by gamma-glutamyltranspeptidase / glutathione hydrolase: DM194_09100, ggt.
* RX + Glutathione => R-S-Glutathione. RX + Glutathione <=> Halide + R-S-Glutathione (R03522, EC 2.5.1.18). Catalysed by glutathione S-transferase: DM194_25790, DM194_10950, DM194_11105, DM194_15365, DM194_15595, DM194_10115, DM194_09725.
* R-S-Glutathione => R-S-Cysteinylglycine + L-Glutamate. R-S-Glutathione + H2O <=> R-S-Cysteinylglycine + L-Glutamate (R03916, EC 2.3.2.2). Catalysed by gamma-glutamyltranspeptidase / glutathione hydrolase: DM194_09100, ggt.
* R-S-Cysteinylglycine => S-Substituted L-cysteine + Glycine. R-S-Cysteinylglycine + H2O <=> S-Substituted L-cysteine + Glycine (R04951, EC 3.4.11.1, 3.4.11.2). Catalysed by leucyl aminopeptidase: DM194_11115, DM194_07325; aminopeptidase N: DM194_07290, DM194_12905.
* Glutathione <=> Cys-Gly + 5-Oxoproline (R11861, EC 4.3.2.7). Catalysed by glutathione-specific gamma-glutamylcyclotransferase: DM194_07300.
* Glutathione => Glutathione disulfide. 2 Glutathione + ROOH <=> Glutathione disulfide + H2O + ROH (R12578, EC 1.11.1.27). Catalysed by glutaredoxin/glutathione-dependent peroxiredoxin: DM194_04815.
* NADP+ => NADPH. Isocitrate + NADP+ <=> 2-Oxoglutarate + CO2 + NADPH + H+ (R00267, EC 1.1.1.42). Catalysed by isocitrate dehydrogenase: DM194_06565, DM194_06600.
* NADP+ => NADPH. beta-D-Glucose 6-phosphate + NADP+ <=> D-Glucono-1,5-lactone 6-phosphate + NADPH + H+ (R02736, EC 1.1.1.363, 1.1.1.49). Catalysed by glucose-6-phosphate 1-dehydrogenase: zwf (DM194_18615).
* L-Ornithine => Putrescine. L-Ornithine <=> Putrescine + CO2 (R00670, EC 4.1.1.17). Catalysed by ornithine decarboxylase: DM194_01785, DM194_04325.

Modules complete in this genome:
* Glutathione biosynthesis, glutamate => glutathione (M00118)
